Phosphatidylethanolamine biosynthesis in Salegentibacter flavus

Class: Phospholipid metabolism. Proteins placed by automatic annotation (unreviewed entries).

Sub-pathway: phosphatidylethanolamine from CDP-diacylglycerol
Step 2 of 2: phosphatidylserine decarboxylase (EC 4.1.1.65). Genes: psd (SAMN05660413_00380, A0A1I4XWX4)
  a 1,2-diacyl-sn-glycero-3-phospho-L-serine + H(+) = a 1,2-diacyl-sn-glycero-3-phosphoethanolamine + CO2 [RHEA:20828]
